MapMan bin: Vesicle trafficking > endocytic trafficking > ubiquitylated cargo adaptation > cargo deubiquitination > deubiquitinase recruiting protein (BRO1)
Species: Brassica napus
Database: MapMan bin assignment (PLAZA 5.0)
Identifier: 22.4.3.2.2
Parent bin: Vesicle trafficking > endocytic trafficking > ubiquitylated cargo adaptation > cargo deubiquitination

Genes assigned to this bin (4):
- A06p11140
- C08p45140
- C05p13260
- A09p61550
